L-asparagine biosynthesis in Ancylostoma ceylanicum

Class: Amino-acid biosynthesis. Proteins placed by automatic annotation (unreviewed entries).

Sub-pathway: L-asparagine from L-aspartate (L-Gln route)
Step 1 of 1: asparagine synthase (glutamine-hydrolyzing) (EC 6.3.5.4). Genes: Acey_s0254.g301 (Y032_0254g301, A0A016SC84), Acey_s0041.g389 (Y032_0041g389, A0A016UH90), ANCCEY_13607 (A0A0D6LI83)
  L-aspartate + L-glutamine + ATP + H2O = L-asparagine + L-glutamate + AMP + diphosphate + H(+) [RHEA:12228]
